Menaquinone biosynthesis in Allorhizobium ampelinum S4

Genome GCF_000016285.1 (Alphaproteobacteria); 5 of 12 orthologous groups present.

- MenH, 2-succinyl-6-hydroxy-2,4-cyclohexadiene-1-carboxylate synthase (COG0596; EC 4.2.99.20): AVI_RS00830 (WP_012654650.1, 269 aa), AVI_RS05630 (WP_015915445.1, 295 aa), AVI_RS05805 (WP_015915480.1, 321 aa), AVI_RS08050 (WP_015915889.1, 324 aa), AVI_RS10000 (WP_015916246.1, 261 aa), AVI_RS14560 (WP_015917064.1, 335 aa), AVI_RS17850 (WP_041698427.1, 327 aa), AVI_RS20075 (WP_012653968.1, 297 aa), AVI_RS22000 (WP_234617857.1, 273 aa), AVI_RS22180 (WP_012654369.1, 263 aa), AVI_RS22935 (WP_244427795.1, 273 aa), AVI_RS24310 (WP_012650615.1, 371 aa), AVI_RS28085 (WP_015918639.1, 272 aa)
  5-enolpyruvoyl-6-hydroxy-2-succinyl-cyclohex-3-ene-1-carboxylate = (1R,6R)-6-hydroxy-2-succinyl-cyclohexa-2,4-diene-1-carboxylate + pyruvate
- MenE/FadK, O-succinylbenzoic acid-CoA ligase (COG0318; EC 6.2.1.26): AVI_RS02165 (WP_015914806.1, 566 aa), AVI_RS06645 (WP_015915644.1, 532 aa), AVI_RS18960 (WP_012653748.1, 504 aa), AVI_RS26950 (WP_015918425.1, 755 aa), AVI_RS28440 (WP_015918706.1, 500 aa)
  2-succinylbenzoate + ATP + CoA = 2-succinylbenzoyl-CoA + AMP + diphosphate
- FadM, 1,4-dihydroxy-2-naphthoyl-CoA hydrolase (COG0824; EC 3.1.2.28): AVI_RS04000 (WP_015915132.1, 133 aa), AVI_RS14320 (WP_015917017.1, 149 aa)
  1,4-dihydroxy-2-naphthoyl-CoA + H2O = 1,4-dihydroxy-2-naphthoate + CoA + H(+)
- Add, 6-amino-6-deoxyfutalosine deaminase (COG1816; EC 3.5.4.40): AVI_RS00965 (WP_012654674.1, 332 aa)
  6-amino-6-deoxyfutalosine + H2O + H(+) = futalosine + NH4(+)
- MtnN, Futalosine hydrolase (COG0775; EC 3.2.2.26): AVI_RS01345 (WP_012654746.1, 212 aa), AVI_RS05570 (WP_015915435.1, 504 aa)
  futalosine + H2O = dehypoxanthine futalosine + hypoxanthine
Not found in this genome: MenF (COG1169), MenD (COG1165), MenC (COG1441), MenB (COG0447), MenA (COG1575), MqnA (COG1427), MqnD (COG2107)
